ADP-L-glycero-beta-D-manno-heptose biosynthesis in Aquabacterium soli

Class: Nucleotide-sugar biosynthesis. Proteins placed by automatic annotation (unreviewed entries).

Sub-pathway: ADP-L-glycero-beta-D-manno-heptose from D-glycero-beta-D-manno-heptose 7-phosphate
Step 4 of 4: ADP-glyceromanno-heptose 6-epimerase (EC 5.1.3.20). Genes: rfaD (EIP75_10790, A0A426VC11)
  ADP-D-glycero-beta-D-manno-heptose = ADP-L-glycero-beta-D-manno-heptose [RHEA:17577]
